A KEGG organism pathway
Organism: Exiguobacterium acetylicum (Prokaryotes > Bacteria > Bacilli > Exiguobacterium)
Genes are placed on KEGG's reference pathway by orthology. The organism may not use every step.

[Reactions]
Pyruvate => (S)-2-Acetolactate. (S)-2-Acetolactate + CO2 <=> 2 Pyruvate (R00226, EC 2.2.1.6). Catalysed by acetolactate synthase I/II/III large subunit: KKI46_01610, alsS (KKI46_12450).
(S)-2-Acetolactate => (R)-Acetoin. (S)-2-Acetolactate <=> (R)-Acetoin + CO2 (R02948, EC 4.1.1.5). Catalysed by acetolactate decarboxylase: budA (KKI46_12455).
Itaconate <=> Itaconyl-CoA. ATP + Itaconate + CoA <=> ADP + Orthophosphate + Itaconyl-CoA (R02404, EC 6.2.1.5). Catalysed by succinyl-CoA synthetase alpha subunit: sucD (KKI46_10610); succinyl-CoA synthetase beta subunit: sucC (KKI46_10615).

This pathway is C5-Branched dibasic acid metabolism - Exiguobacterium acetylicum.
KEGG pathway eace00660
Class: Metabolism > Carbohydrate metabolism
